FAD biosynthesis in Janthinobacterium violaceinigrum

Class: Cofactor biosynthesis. Proteins placed by automatic annotation (unreviewed entries).

Sub-pathway: FAD from FMN
Step 1 of 1: FAD synthase (EC 2.7.7.2); riboflavin kinase (EC 2.7.1.26). Genes: GCN75_26535 (A0A6I1HN26)
  FMN + ATP + H(+) = FAD + diphosphate [RHEA:17237]
  riboflavin + ATP = FMN + ADP + H(+) [RHEA:14357]
